Organism: Pseudomonas prosekii. Proteins placed by automatic annotation (unreviewed entries).

Sub-pathway: protein N(6)-(lipoyl)lysine from octanoyl-[acyl-carrier-protein]
Step 1 of 2: lipoyl(octanoyl) transferase (EC 2.3.1.181). Genes: lipB (CS078_05300, A0A2U2DAS3)
  octanoyl-[ACP] + L-lysyl-[protein] = N(6)-octanoyl-L-lysyl-[protein] + holo-[ACP] + H(+) [RHEA:17665]
Step 2 of 2: lipoyl synthase (EC 2.8.1.8). Genes: lipA (CS078_05305, A0A1H1YFB8)
  [[Fe-S] cluster scaffold protein carrying a second [4Fe-4S](2+) cluster] + N(6)-octanoyl-L-lysyl-[protein] + 2 oxidized [2Fe-2S]-[ferredoxin] + 2 S-adenosyl-L-methionine + 4 H(+) = [[Fe-S] cluster scaffold protein] + N(6)-[(R)-dihydrolipoyl]-L-lysyl-[protein] + 4 Fe(3+) + 2 hydrogen sulfide + 2 5'-deoxyadenosine + 2 L-methionine + 2 reduced [2Fe-2S]-[ferredoxin] [RHEA:16585]

Pathway: protein lipoylation via endogenous pathway (protein modification) in Pseudomonas prosekii.
